Organism: Neobacillus bataviensis LMG 21833. Proteins placed by automatic annotation (unreviewed entries).

Sub-pathway: D-glyceraldehyde 3-phosphate and glycerone phosphate from D-glucose
Step 2 of 4: glucose-6-phosphate isomerase (EC 5.3.1.9). Genes: pgi (BABA_10316, K6DA81), pgi (BABA_05416, K6DQ55)
  alpha-D-glucose 6-phosphate = beta-D-fructose 6-phosphate [RHEA:11816]
Step 3 of 4: 6-phosphofructokinase (EC 2.7.1.11). Genes: pfkA (BABA_15562, K6C613), pfkA (BABA_21981, K6CXX9)
  beta-D-fructose 6-phosphate + ATP = beta-D-fructose 1,6-bisphosphate + ADP + H(+) [RHEA:16109]

Sub-pathway: D-glyceraldehyde 3-phosphate from glycerone phosphate
Step 1 of 1: triose-phosphate isomerase (EC 5.3.1.1). Genes: tpiA (BABA_02115, K6DSW0)
  D-glyceraldehyde 3-phosphate = dihydroxyacetone phosphate [RHEA:18585]

Sub-pathway: pyruvate from D-glyceraldehyde 3-phosphate
Step 2 of 5: phosphoglycerate kinase (EC 2.7.2.3). Genes: pgk (BABA_02110, K6DT61)
  (2R)-3-phosphoglycerate + ATP = (2R)-3-phospho-glyceroyl phosphate + ADP [RHEA:14801]
Step 3 of 5: phosphoglycerate mutase (2,3-diphosphoglycerate-dependent) (EC 5.4.2.11); phosphoglycerate mutase (2,3-diphosphoglycerate-independent) (EC 5.4.2.12). Genes: gpmI (BABA_02120, K6CJU5)
  (2R)-2-phosphoglycerate = (2R)-3-phosphoglycerate [RHEA:15901]
Step 4 of 5: phosphopyruvate hydratase (EC 4.2.1.11). Genes: eno (BABA_02125, K6EDA8)
  (2R)-2-phosphoglycerate = phosphoenolpyruvate + H2O [RHEA:10164]
Step 5 of 5: pyruvate kinase (EC 2.7.1.40). Genes: BABA_21976 (K6DW62)
  pyruvate + ATP = phosphoenolpyruvate + ADP + H(+) [RHEA:18157]

Pathway: glycolysis (carbohydrate degradation) in Neobacillus bataviensis LMG 21833.
